Amino Acid Metabolism in Lactobacillus ginsenosidimutans EMML 3041
Subsystem of EMBL GEMs Lactobacillus ginsenosidimutans EMML 3041, a genome-scale metabolic model of Lactobacillus ginsenosidimutans EMML 3041. It holds 3 reactions and 3 genes.
The model file names no subsystems; reactions are grouped by the subsystem or pathway that their identifiers have in BiGG, VMH, KEGG or MetaCyc, so a group may be only a fragment of its pathway.

1. L-alanine dehydrogenase, EC 1.4.1.1
   L-Alanine + H2O + Nicotinamide adenine dinucleotide → H+ + Nicotinamide adenine dinucleotide - reduced + Ammonium + Pyruvate  (cytosol)
   Genes: WP_048705638.1

2. Pyridoxal-5-phosphate synthase
   Glyceraldehyde 3-phosphate + L-Glutamine + Alpha-D-Ribose 5-phosphate → L-Glutamate + H+ + 3 H2O + Phosphate + Pyridoxal 5'-phosphate  (cytosol)

3. Ornithine transacetylase, EC 2.3.1.35
   N2-Acetyl-L-ornithine + L-Glutamate ⇌ N-Acetyl-L-glutamate + Ornithine  (cytosol)
   Genes: WP_048703067.1 or WP_048705536.1

Genes: WP_048705638.1, WP_048703067.1, WP_048705536.1